Aromatic amino acid biosynthesis in Capsulimonas corticalis AX-7

Genome GCF_003574315.2 (Other_Bacteria); 17 of 23 orthologous groups present.

- AroGA, 3-deoxy-D-arabino-heptulosonate 7-phosphate (DAHP) synthase (COG2876; EC 2.5.1.54): D5261_RS12105 (WP_119321279.1, 343 aa), D5261_RS16240 (WP_119324310.1, 340 aa)
  D-erythrose 4-phosphate + phosphoenolpyruvate + H2O = 7-phospho-2-dehydro-3-deoxy-D-arabino-heptonate + phosphate
- AroB, 3-dehydroquinate synthetase (COG0337; EC 4.2.3.4): D5261_RS16765 (WP_119322447.1, 388 aa)
  7-phospho-2-dehydro-3-deoxy-D-arabino-heptonate = 3-dehydroquinate + phosphate
- AroQ, 3-dehydroquinate dehydratase (COG0757; EC 4.2.1.10): D5261_RS11380 (WP_218025711.1, 155 aa)
  3-dehydroquinate = 3-dehydroshikimate + H2O
- AroE, Shikimate 5-dehydrogenase (COG0169; EC 1.1.1.25): D5261_RS25410 (WP_119319342.1, 284 aa)
  shikimate + NADP(+) = 3-dehydroshikimate + NADPH + H(+)
- AroK, Shikimate kinase (COG0703; EC 2.7.1.71): D5261_RS15885 (WP_119320347.1, 168 aa), D5261_RS16760 (WP_125206068.1, 189 aa)
  shikimate + ATP = 3-phosphoshikimate + ADP + H(+)
- AroA, 5-enolpyruvylshikimate-3-phosphate synthase (COG0128; EC 2.5.1.19): D5261_RS22580 (WP_218025615.1, 429 aa)
  3-phosphoshikimate + phosphoenolpyruvate = 5-O-(1-carboxyvinyl)-3-phosphoshikimate + phosphate
- AroC, Chorismate synthase (COG0082; EC 4.2.3.5): D5261_RS16755 (WP_119322449.1, 396 aa)
  5-O-(1-carboxyvinyl)-3-phosphoshikimate = chorismate + phosphate
- PheA, Chorismate mutase (COG1605; EC 5.4.99.5): D5261_RS29840 (WP_301002346.1, 363 aa)
  chorismate = prephenate
- PheA2, Prephenate dehydratase (COG0077; EC 4.2.1.51): D5261_RS29840 (WP_301002346.1, 363 aa)
  prephenate + H(+) = 3-phenylpyruvate + CO2 + H2O
- TyrA, Prephenate dehydrogenase (COG0287; EC 1.3.1.12): D5261_RS12100 (WP_119321278.1, 292 aa)
  prephenate + NAD(+) = 3-(4-hydroxyphenyl)pyruvate + CO2 + NADH
- TrpE, Anthranilate/para-aminobenzoate synthases component I (COG0147): D5261_RS03240 (WP_119324031.1, 583 aa), D5261_RS12015 (WP_119321512.1, 497 aa)
- PabA, Anthranilate/para-aminobenzoate synthase component II (glutamine amidotransferase) (COG0512): D5261_RS10605 (WP_119323673.1, 189 aa)
- TrpD, Anthranilate phosphoribosyltransferase glycosyltransferase domain (COG0547; EC 2.4.2.18): D5261_RS10570 (WP_119323680.1, 340 aa)
  N-(5-phospho-beta-D-ribosyl)anthranilate + diphosphate = 5-phospho-alpha-D-ribose 1-diphosphate + anthranilate
- TrpF, Phosphoribosylanthranilate isomerase (COG0135; EC 5.3.1.24): D5261_RS10470 (WP_119323698.1, 207 aa), D5261_RS10560 (WP_119323682.1, 213 aa)
  N-(5-phospho-beta-D-ribosyl)anthranilate = 1-(2-carboxyphenylamino)-1-deoxy-D-ribulose 5-phosphate
- TrpC, Indole-3-glycerol phosphate synthase (COG0134; EC 4.1.1.48): D5261_RS10565 (WP_119323681.1, 262 aa)
  1-(2-carboxyphenylamino)-1-deoxy-D-ribulose 5-phosphate + H(+) = (1S,2R)-1-C-(indol-3-yl)glycerol 3-phosphate + CO2 + H2O
- TrpA, Tryptophan synthase alpha chain (COG0159; EC 4.2.1.20): D5261_RS10460 (WP_119323700.1, 267 aa)
  (1S,2R)-1-C-(indol-3-yl)glycerol 3-phosphate + L-serine = D-glyceraldehyde 3-phosphate + L-tryptophan + H2O
- TrpB, Tryptophan synthase beta chain (COG0133; EC 4.2.1.20): D5261_RS10465 (WP_174721494.1, 406 aa)
  (1S,2R)-1-C-(indol-3-yl)glycerol 3-phosphate + L-serine = D-glyceraldehyde 3-phosphate + L-tryptophan + H2O
Not found in this genome: AroG1 (COG0722), AroG2 (COG3200), AroD (COG0710), AroK2 (COG1685), AroH (COG4401), TrpB2 (COG1350)
